Purine nucleoside salvage in Azomonas macrocytogenes

Class: Purine metabolism. Proteins placed by automatic annotation (unreviewed entries).

Member: S-methyl-5'-thioinosine phosphorylase (EC 2.4.2.44). Genes: FHR87_000104 (A0A839SZX1)
  S-methyl-5'-thioinosine + phosphate = 5-(methylsulfanyl)-alpha-D-ribose 1-phosphate + hypoxanthine [RHEA:30643]
